Agmatine biosynthesis in Corallococcus sicarius

Class: Amine and polyamine biosynthesis. Proteins placed by automatic annotation (unreviewed entries).

Sub-pathway: agmatine from L-arginine
Step 1 of 1: arginine decarboxylase (EC 4.1.1.19). Genes: speA (D7X12_36725, A0A3A8MTA5)
  L-arginine + H(+) = agmatine + CO2 [RHEA:17641]
